Chorismate biosynthesis in Lentilactobacillus kisonensis DSM 19906 = JCM 15041

Class: Metabolic intermediate biosynthesis. Proteins placed by automatic annotation (unreviewed entries).

Sub-pathway: chorismate from D-erythrose 4-phosphate and phosphoenolpyruvate
Step 2 of 7: 3-dehydroquinate synthase (EC 4.2.3.4). Genes: aroB (FC98_GL002058, A0A0R1NQY5)
  7-phospho-2-dehydro-3-deoxy-D-arabino-heptonate = 3-dehydroquinate + phosphate [RHEA:21968]
Step 3 of 7: 3-dehydroquinate dehydratase (EC 4.2.1.10). Genes: aroD (FC98_GL002553, A0A0R1NXD6)
  3-dehydroquinate = 3-dehydroshikimate + H2O [RHEA:21096]
Step 4 of 7: shikimate dehydrogenase (NADP(+)) (EC 1.1.1.25). Genes: aroE (FC98_GL002545, A0A0R1NXQ5)
  shikimate + NADP(+) = 3-dehydroshikimate + NADPH + H(+) [RHEA:17737]
Step 5 of 7: shikimate kinase (EC 2.7.1.71). Genes: aroK (FC98_GL002546, A0A0R1P0H9)
  shikimate + ATP = 3-phosphoshikimate + ADP + H(+) [RHEA:13121]
Step 6 of 7: 3-phosphoshikimate 1-carboxyvinyltransferase (EC 2.5.1.19). Genes: aroA (FC98_GL002548, A0A0R1NPX8)
  3-phosphoshikimate + phosphoenolpyruvate = 5-O-(1-carboxyvinyl)-3-phosphoshikimate + phosphate [RHEA:21256]
Step 7 of 7: chorismate synthase (EC 4.2.3.5). Genes: aroC (FC98_GL002549, A0A0R1NPU4)
  5-O-(1-carboxyvinyl)-3-phosphoshikimate = chorismate + phosphate [RHEA:21020]
